One subsystem of Gut microbiome atlas model msp_1032, a genome-scale metabolic model of unclassified Clostridiales 6 (metagenomic species pangenome msp_1032): 39 reactions.
The model file names no subsystems; reactions are grouped by the subsystem or pathway that their identifiers have in BiGG, VMH, KEGG or MetaCyc, so a group may be only a fragment of its pathway.

1. Cytidine-5'-monophosphate phosphohydrolase, EC 3.1.3.5, 3.1.3.5
   H2O + CMP → Phosphate + H+ + Cytidine  (cytosol)

2. ATP:cytidine 5'-phosphotransferase, EC 2.7.1.48
   ATP + Cytidine → ADP + CMP  (cytosol)

3. UTP:cytidine 5'-phosphotransferase, EC 2.7.1.48
   UTP + Cytidine → UDP + CMP  (cytosol)

4. GTP:cytidine 5'-phosphotransferase, EC 2.7.1.48
   GTP + Cytidine → GDP + CMP  (cytosol)

5. ITP:cytidine 5'-phosphotransferase, EC 2.7.1.48
   ITP + Cytidine → CMP + IDP  (cytosol)

6. Cytidine aminohydrolase, EC 3.5.4.5
   H2O + H+ + Cytidine → NH3 + Uridine  (cytosol)

7. ATP:uridine 5'-phosphotransferase, EC 2.7.1.48
   ATP + Uridine → ADP + UMP  (cytosol)

8. ATP:nucleoside-phosphate phosphotransferase, EC 2.7.4.4, 2.7.4.14, 2.7.4.22, 2.7.4.-
   ATP + UMP ⇌ ADP + UDP  (cytosol)

9. Uridine 5'-monophosphate phosphohydrolase, EC 3.1.3.5, 3.1.3.5
   H2O + UMP → Phosphate + H+ + Uridine  (cytosol)

10. UTP:uridine 5'-phosphotransferase, EC 2.7.1.48
   UTP + Uridine → UDP + UMP  (cytosol)

11. Orotidine-5'-phosphate carboxy-lyase, EC 4.1.1.23
   H+ + Orotidylic acid ⇌ CO2 + UMP  (cytosol)

12. GTP:uridine 5'-phosphotransferase, EC 2.7.1.48
   GTP + Uridine → GDP + UMP  (cytosol)

13. ITP:uridine 5'-phosphotransferase, EC 2.7.1.48
   ITP + Uridine → IDP + UMP  (cytosol)

14. dGTP:uridine 5'-phosphotransferase, EC 2.7.1.48
   dGTP + Uridine → UMP + dGDP  (cytosol)

15. dUTP:uridine 5'-phosphotransferase, EC 2.7.1.48
   Uridine + dUTP → UMP + dUDP  (cytosol)

16. ATP:dTMP phosphotransferase, EC 2.7.4.4, 2.7.4.9
   ATP + dUMP ⇌ ADP + dUDP  (cytosol)

17. dGTP:cytidine 5'-phosphotransferase, EC 2.7.1.48
   dGTP + Cytidine → CMP + dGDP  (cytosol)

18. dUTP:cytidine 5'-phosphotransferase, EC 2.7.1.48
   dUTP + Cytidine → CMP + dUDP  (cytosol)

19. ATP:CMP phosphotransferase, EC 2.7.4.14
   ATP + CMP ⇌ ADP + CDP  (cytosol)

20. Carbon-dioxide:L-glutamine amido-ligase (ADP-forming,, EC 6.3.5.5
   H2O + 2 ATP + L-Glutamine + H2CO3 → 2 ADP + Phosphate + L-Glutamate + H+ + Carbamoylphosphate  (cytosol)

21. N-Carbamoyl-beta-alanine amidohydrolase, EC 3.5.1.6
   H2O + 2 H+ + 3-Ureidopropanoate → CO2 + NH3 + beta-Alanine  (cytosol)

22. ATP:dTMP phosphotransferase, EC 2.7.4.12, 2.7.4.9
   ATP + dTMP ⇌ ADP + dTDP  (cytosol)

23. Deoxycytidine aminohydrolase, EC 3.5.4.14, 3.5.4.5
   H2O + H+ + Deoxycytidine → NH3 + Deoxyuridine  (cytosol)

24. ATP:deoxyuridine 5'-phosphotransferase, EC 2.7.1.21
   ATP + Deoxyuridine → ADP + dUMP  (cytosol)

25. 5'-nucleotidase (dUMP), EC 3.1.3.5, 3.1.3.5
   H2O + dUMP → Phosphate + H+ + Deoxyuridine  (cytosol)

26. deoxyuridine:orthophosphate 2-deoxy-D-ribosyltransferase, EC 2.4.2.1, 2.4.2.4, 2.4.2.23, 2.4.2.2
   Phosphate + H+ + Deoxyuridine ⇌ Uracil + deoxyribose-1-phosphate  (cytosol)

27. UMP:pyrophosphate phosphoribosyltransferase, EC 2.4.2.9
   Uracil + PRPP → PPi + UMP  (cytosol)

28. Uracil hydro-lyase (adding D-ribose 5-phosphate), EC 4.2.1.70
   Uracil + ribose-5-phosphate → H2O + Pseudouridine 5'-phosphate  (cytosol)

29. ATP:pseudouridine 5'-phosphotransferase, EC 2.7.1.83
   ATP + Pseudouridine → ADP + Pseudouridine 5'-phosphate  (cytosol)

30. 2',3'-Cyclic UMP 3'-nucleotidohydrolase, EC 3.1.4.16
   H2O + 2',3'-Cyclic UMP → 3'-UMP  (cytosol)

31. Uridine 3'-monophosphate phosphohydrolase, EC 3.1.3.6
   H2O + 3'-UMP → Phosphate + H+ + Uridine  (cytosol)

32. 2',3'-Cyclic CMP 3'-nucleotidohydrolase, EC 3.1.4.16
   H2O + 2',3'-Cyclic CMP → 3'-CMP  (cytosol)

33. Cytidine 3'-phosphate phosphohydrolase, EC 3.1.3.6
   H2O + 3'-CMP → Phosphate + H+ + Cytidine  (cytosol)

34. 3-Ureidoisobutyrate amidohydrolase, EC 3.5.1.6
   H2O + 2 H+ + 3-Ureidoisobutyrate → CO2 + NH3 + 3-Aminoisobutanoate  (cytosol)

35. CTP aminohydrolase, EC 3.5.4.13
   H2O + CTP + H+ → NH3 + UTP  (cytosol)

36. UTP:ammonia ligase(ADP-forming), EC 6.3.4.2
   ATP + NH3 + UTP ⇌ ADP + Phosphate + CTP + 2 H+  (cytosol)

37. UTP:ammonia ligase(ADP-forming), EC 6.3.4.2
   H2O + ATP + L-Glutamine + UTP → ADP + Phosphate + L-Glutamate + CTP + 2 H+  (cytosol)

38. Ribonucleotide reductase: UTP, EC 1.17.4.2
   UTP + trdrd → H2O + dUTP + trdox  (cytosol)

39. dUTP nucleotidohydrolase, EC 3.6.1.19, 3.6.1.23
   H2O + dUTP → PPi + dUMP  (cytosol)

Subsystem: Pyrimidine metabolism